Organism: Amborella trichopoda
Source: MapMan bin assignment (PLAZA 5.0)

Genes assigned to this bin (1):
- ATR0661G057

MapMan bin: Solute transport > porins > outer membrane porin (OEP23)
Identifier: 24.4.3
Parent bin: Solute transport > porins
